Protein lipoylation via endogenous pathway in Pandoraea captiosa

Class: Protein modification. Proteins placed by automatic annotation (unreviewed entries).

Sub-pathway: protein N(6)-(lipoyl)lysine from octanoyl-[acyl-carrier-protein]
Step 1 of 2: lipoyl(octanoyl) transferase (EC 2.3.1.181). Genes: lipB (PCA31118_01629, A0A5E4ZX37)
  octanoyl-[ACP] + L-lysyl-[protein] = N(6)-octanoyl-L-lysyl-[protein] + holo-[ACP] + H(+) [RHEA:17665]
Step 2 of 2: lipoyl synthase (EC 2.8.1.8). Genes: lipA (PCA31118_01630, A0A5E4ZW46)
  [[Fe-S] cluster scaffold protein carrying a second [4Fe-4S](2+) cluster] + N(6)-octanoyl-L-lysyl-[protein] + 2 oxidized [2Fe-2S]-[ferredoxin] + 2 S-adenosyl-L-methionine + 4 H(+) = [[Fe-S] cluster scaffold protein] + N(6)-[(R)-dihydrolipoyl]-L-lysyl-[protein] + 4 Fe(3+) + 2 hydrogen sulfide + 2 5'-deoxyadenosine + 2 L-methionine + 2 reduced [2Fe-2S]-[ferredoxin] [RHEA:16585]
